Polypeptide chain elongation in Dacryopinax primogenitus

Class: Protein biosynthesis. Proteins placed by automatic annotation (unreviewed entries).

Member. Genes: DACRYDRAFT_46812 (M5GBL1)
  ATP + H2O = ADP + phosphate + H(+) [RHEA:13065]
Other members. Genes: MEF1 (DACRYDRAFT_83844, M5G2U0)
